Pentose phosphate pathway in unclassified Veillonella (metagenomic species pangenome msp_1799)
Subsystem of Gut microbiome atlas model msp_1799, a genome-scale metabolic model of unclassified Veillonella (metagenomic species pangenome msp_1799). It holds 11 reactions.
The model file names no subsystems; reactions are grouped by the subsystem or pathway that their identifiers have in BiGG, VMH, KEGG or MetaCyc, so a group may be only a fragment of its pathway.

1. ATP:D-ribose 5-phosphotransferase, EC 2.7.1.15
   ATP + D-Ribose => ADP + ribose-5-phosphate  (cytosol)

2. ATP:D-ribose-5-phosphate pyrophosphotransferase, EC 2.7.6.1
   ATP + ribose-5-phosphate => AMP + PRPP  (cytosol)

3. D-Ribose-5-phosphate ketol-isomerase, EC 5.3.1.6
   ribose-5-phosphate <=> D-Ribulose5-phosphate  (cytosol)

4. D-Ribulose-5-phosphate 3-epimerase, EC 5.1.3.1
   D-Ribulose5-phosphate <=> D-Xylulose5-phosphate  (cytosol)

5. D-Ribose 1,5-phosphomutase, EC 5.4.2.2, 5.4.2.7
   Ribose 1-phosphate <=> ribose-5-phosphate  (cytosol)

6. 2-Deoxy-D-ribose-5-phosphate acetaldehyde-lyase, EC 4.1.2.4
   deoxyribose-5-phosphate <=> Acetaldehyde + Glyceraldehyde3-phosphate  (cytosol)

7. Sedoheptulose-7-phosphate:D-glyceraldehyde-3-phosphate, EC 2.2.1.1
   Glyceraldehyde3-phosphate + Sedoheptulose7-phosphate => ribose-5-phosphate + D-Xylulose5-phosphate  (cytosol)

8. D-Glucono-1,5-lactone lactonohydrolase, EC 3.1.1.17
   H2O + Gluconolactone => H+ + GLCN  (cytosol)

9. ATP:2-dehydro-3-deoxy-D-gluconate 6-phosphotransferase, EC 2.7.1.45
   ATP + 2-keto-3-deoxygluconate => ADP + 2-Keto-3-deoxy-6-phosphogluconate  (cytosol)

10. 6-Phospho-D-glucono-1,5-lactone lactonohydrolase, EC 3.1.1.31
   H2O + 6-phospho-D-glucono-1-5-lactone => H+ + 6-Phospho-D-gluconate  (cytosol)

11. Deoxyribokinase, EC 2.7.1.15
   ADP + deoxyribose-5-phosphate <=> ATP + Thyminose  (cytosol)